One subsystem of EMBL GEMs Rhizobium gallicum bv gallicum R602, a genome-scale metabolic model of Rhizobium gallicum bv gallicum R602: 3 reactions and 3 genes.
The model file names no subsystems; reactions are grouped by the subsystem or pathway that their identifiers have in BiGG, VMH, KEGG or MetaCyc, so a group may be only a fragment of its pathway.

- H+ [extracellular space] + Ribitol [extracellular space] -> H+ [cytosol] + Ribitol [cytosol]. Ribitol transport in via proton symporter, no gene assigned.
- Nicotinamide adenine dinucleotide + Ribitol <-> H+ + Nicotinamide adenine dinucleotide - reduced + D-Ribulose in the cytosol. Ribitol dehydrogenase (EC 1.1.1.56), encoded by WP_040115714.1.
- ATP + D-Ribulose -> ADP + H+ + D-Ribulose 5-phosphate in the cytosol. RBK Dr (EC 2.7.1.16, 2.7.1.47), encoded by WP_039846181.1 or WP_040115713.1.

Genes: WP_039846181.1, WP_040115713.1, WP_040115714.1

Subsystem: Pentose and glucuronate interconversions